L-valine biosynthesis in Cytobacillus kochii

Class: Amino-acid biosynthesis. Proteins placed by automatic annotation (unreviewed entries).

Sub-pathway: L-valine from pyruvate
Step 1 of 4: acetolactate synthase (EC 2.2.1.6). Genes: CKF48_16775 (A0A248TKQ4), ilvB (CKF48_16770, A0A248TKX5)
  2 pyruvate + H(+) = (2S)-2-acetolactate + CO2 [RHEA:25249]
Step 2 of 4: ketol-acid reductoisomerase (NADP(+)) (EC 1.1.1.86); ketol-acid reductoisomerase [NAD(P)(+)] (EC 1.1.1.383). Genes: ilvC (CKF48_16780, A0A248TKP6)
  (2R)-2,3-dihydroxy-3-methylbutanoate + NADP(+) = (2S)-2-acetolactate + NADPH + H(+) [RHEA:22068]
  (2R,3R)-2,3-dihydroxy-3-methylpentanoate + NADP(+) = (S)-2-ethyl-2-hydroxy-3-oxobutanoate + NADPH + H(+) [RHEA:13493]
Step 3 of 4: dihydroxy-acid dehydratase (EC 4.2.1.9). Genes: ilvD (CKF48_21800, A0A248TN94)
  (2R,3R)-2,3-dihydroxy-3-methylpentanoate = (S)-3-methyl-2-oxopentanoate + H2O [RHEA:27694]
  (2R)-2,3-dihydroxy-3-methylbutanoate = 3-methyl-2-oxobutanoate + H2O [RHEA:24809]
Step 4 of 4: branched-chain-amino-acid transaminase (EC 2.6.1.42). Genes: CKF48_21350 (A0A248TN58)
  L-leucine + 2-oxoglutarate = 4-methyl-2-oxopentanoate + L-glutamate [RHEA:18321]
  L-valine + 2-oxoglutarate = 3-methyl-2-oxobutanoate + L-glutamate [RHEA:24813]
  L-isoleucine + 2-oxoglutarate = (S)-3-methyl-2-oxopentanoate + L-glutamate [RHEA:24801]
